# DNA damage response > base excision repair (BER) > bifunctional DNA glycosylase/lyase (ROS1)

Organism: Phyllostachys edulis
Source: MapMan bin assignment (PLAZA 5.0)

Genes assigned to this bin (6):
- PH02Gene33163
- PH02Gene05376
- PH02Gene44654
- PH02Gene44653
- PH02Gene36320
- PH02Gene39902

Identifier: 14.5.4
Parent bin: DNA damage response > base excision repair (BER)
